Regulon: Kalax.0077s0058 targets (part 3 of 4)
Species: Kalanchoe marnieriana
Database: PlantRegMap
Method: promoter scan with the factor's binding motif, no further support

Genes with the motif in their promoter, continued:
Kalax.0249s0030, Kalax.0249s0042, Kalax.0249s0049, Kalax.0250s0006, Kalax.0250s0008, Kalax.0250s0021, Kalax.0250s0022, Kalax.0250s0025, Kalax.0250s0039, Kalax.0250s0043, Kalax.0250s0044, Kalax.0250s0049, Kalax.0250s0050, Kalax.0251s0005, Kalax.0251s0012, Kalax.0251s0016, Kalax.0251s0018, Kalax.0251s0019, Kalax.0251s0024, Kalax.0251s0031, Kalax.0252s0007, Kalax.0252s0013, Kalax.0252s0021, Kalax.0252s0027, Kalax.0252s0036,
Kalax.0253s0001, Kalax.0253s0004, Kalax.0253s0020, Kalax.0253s0026, Kalax.0253s0036, Kalax.0253s0039, Kalax.0253s0043, Kalax.0253s0064, Kalax.0254s0015, Kalax.0254s0019, Kalax.0254s0026, Kalax.0254s0027, Kalax.0254s0028, Kalax.0254s0029, Kalax.0254s0036, Kalax.0254s0038, Kalax.0255s0003, Kalax.0255s0004, Kalax.0255s0012, Kalax.0255s0029, Kalax.0255s0042, Kalax.0256s0003, Kalax.0256s0004, Kalax.0256s0006, Kalax.0256s0017,
Kalax.0256s0023, Kalax.0256s0024, Kalax.0256s0027, Kalax.0256s0036, Kalax.0256s0044, Kalax.0257s0003, Kalax.0258s0006, Kalax.0258s0017, Kalax.0258s0019, Kalax.0258s0022, Kalax.0258s0033, Kalax.0258s0035, Kalax.0258s0042, Kalax.0258s0043, Kalax.0258s0054, Kalax.0258s0071, Kalax.0258s0074, Kalax.0258s0084, Kalax.0258s0085, Kalax.0259s0008, Kalax.0259s0024, Kalax.0259s0026, Kalax.0259s0027, Kalax.0259s0035, Kalax.0260s0002,
Kalax.0260s0009, Kalax.0260s0015, Kalax.0260s0016, Kalax.0260s0022, Kalax.0260s0039, Kalax.0261s0021, Kalax.0261s0034, Kalax.0262s0007, Kalax.0262s0033, Kalax.0262s0040, Kalax.0262s0057, Kalax.0263s0001, Kalax.0263s0004, Kalax.0263s0007, Kalax.0263s0008, Kalax.0263s0009, Kalax.0263s0015, Kalax.0263s0022, Kalax.0263s0028, Kalax.0263s0030, Kalax.0263s0032, Kalax.0263s0036, Kalax.0263s0039, Kalax.0263s0051, Kalax.0263s0054,
Kalax.0263s0057, Kalax.0263s0058, Kalax.0264s0013, Kalax.0264s0023, Kalax.0264s0035, Kalax.0265s0004, Kalax.0265s0005, Kalax.0265s0011, Kalax.0265s0012, Kalax.0265s0022, Kalax.0265s0049, Kalax.0266s0016, Kalax.0266s0027, Kalax.0266s0029, Kalax.0266s0033, Kalax.0266s0035, Kalax.0266s0045, Kalax.0266s0049, Kalax.0267s0005, Kalax.0267s0010, Kalax.0267s0018, Kalax.0267s0034, Kalax.0267s0046, Kalax.0267s0047, Kalax.0267s0051,
Kalax.0267s0060, Kalax.0267s0063, Kalax.0267s0066, Kalax.0268s0028, Kalax.0268s0030, Kalax.0268s0031, Kalax.0268s0046, Kalax.0269s0013, Kalax.0269s0031, Kalax.0269s0043, Kalax.0269s0046, Kalax.0270s0012, Kalax.0270s0015, Kalax.0270s0017, Kalax.0270s0036, Kalax.0270s0038, Kalax.0270s0040, Kalax.0270s0042, Kalax.0270s0044, Kalax.0270s0046, Kalax.0270s0054, Kalax.0271s0012, Kalax.0271s0019, Kalax.0271s0024, Kalax.0271s0039,
Kalax.0272s0003, Kalax.0272s0011, Kalax.0272s0016, Kalax.0272s0018, Kalax.0272s0021, Kalax.0272s0024, Kalax.0272s0040, Kalax.0273s0003, Kalax.0273s0007, Kalax.0273s0012, Kalax.0273s0017, Kalax.0273s0039, Kalax.0273s0049, Kalax.0273s0056, Kalax.0273s0060, Kalax.0274s0028, Kalax.0274s0035, Kalax.0275s0003, Kalax.0275s0022, Kalax.0275s0031, Kalax.0275s0034, Kalax.0275s0038, Kalax.0275s0040, Kalax.0275s0041, Kalax.0275s0054,
Kalax.0276s0006, Kalax.0276s0008, Kalax.0276s0021, Kalax.0277s0006, Kalax.0277s0012, Kalax.0277s0013, Kalax.0277s0017, Kalax.0277s0021, Kalax.0277s0023, Kalax.0277s0050, Kalax.0277s0056, Kalax.0277s0059, Kalax.0277s0060, Kalax.0277s0062, Kalax.0277s0064, Kalax.0277s0065, Kalax.0278s0013, Kalax.0278s0022, Kalax.0278s0030, Kalax.0278s0033, Kalax.0278s0043, Kalax.0278s0044, Kalax.0278s0046, Kalax.0278s0053, Kalax.0278s0055,
Kalax.0279s0002, Kalax.0279s0003, Kalax.0279s0006, Kalax.0279s0008, Kalax.0279s0012, Kalax.0279s0022, Kalax.0279s0025, Kalax.0279s0028, Kalax.0279s0034, Kalax.0279s0038, Kalax.0279s0058, Kalax.0279s0062, Kalax.0280s0008, Kalax.0280s0019, Kalax.0280s0024, Kalax.0280s0034, Kalax.0280s0048, Kalax.0281s0008, Kalax.0281s0009, Kalax.0281s0031, Kalax.0281s0037, Kalax.0281s0045, Kalax.0282s0007, Kalax.0282s0013, Kalax.0282s0018,
Kalax.0282s0020, Kalax.0282s0024, Kalax.0282s0031, Kalax.0283s0007, Kalax.0283s0008, Kalax.0283s0017, Kalax.0283s0057, Kalax.0284s0005, Kalax.0284s0011, Kalax.0284s0013, Kalax.0284s0016, Kalax.0284s0022, Kalax.0284s0028, Kalax.0284s0039, Kalax.0284s0045, Kalax.0284s0052, Kalax.0285s0004, Kalax.0285s0007, Kalax.0285s0022, Kalax.0285s0023, Kalax.0285s0024, Kalax.0285s0048, Kalax.0285s0058, Kalax.0286s0022, Kalax.0286s0026,
Kalax.0286s0028, Kalax.0287s0008, Kalax.0287s0009, Kalax.0287s0011, Kalax.0287s0043, Kalax.0287s0046, Kalax.0288s0006, Kalax.0288s0012, Kalax.0288s0024, Kalax.0288s0025, Kalax.0288s0035, Kalax.0289s0011, Kalax.0289s0046, Kalax.0289s0047, Kalax.0289s0050, Kalax.0290s0001, Kalax.0290s0002, Kalax.0290s0003, Kalax.0290s0005, Kalax.0290s0008, Kalax.0290s0012, Kalax.0290s0014, Kalax.0290s0018, Kalax.0290s0034, Kalax.0290s0035,
Kalax.0290s0036, Kalax.0290s0037, Kalax.0291s0003, Kalax.0291s0005, Kalax.0291s0012, Kalax.0291s0019, Kalax.0291s0024, Kalax.0292s0002, Kalax.0292s0010, Kalax.0292s0016, Kalax.0292s0019, Kalax.0292s0024, Kalax.0292s0028, Kalax.0292s0040, Kalax.0292s0042, Kalax.0293s0001, Kalax.0293s0002, Kalax.0293s0007, Kalax.0293s0012, Kalax.0293s0017, Kalax.0293s0018, Kalax.0294s0012, Kalax.0294s0013, Kalax.0294s0014, Kalax.0294s0032,
Kalax.0295s0001, Kalax.0295s0003, Kalax.0295s0005, Kalax.0295s0023, Kalax.0296s0002, Kalax.0296s0003, Kalax.0296s0004, Kalax.0296s0012, Kalax.0296s0016, Kalax.0296s0023, Kalax.0296s0030, Kalax.0297s0001, Kalax.0297s0015, Kalax.0297s0032, Kalax.0297s0040, Kalax.0297s0044, Kalax.0297s0051, Kalax.0297s0052, Kalax.0297s0055, Kalax.0298s0008, Kalax.0298s0011, Kalax.0298s0014, Kalax.0298s0016, Kalax.0298s0018, Kalax.0298s0019,
Kalax.0298s0023, Kalax.0298s0024, Kalax.0298s0031, Kalax.0298s0035, Kalax.0298s0038, Kalax.0298s0040, Kalax.0298s0052, Kalax.0298s0053, Kalax.0298s0057, Kalax.0298s0058, Kalax.0298s0059, Kalax.0298s0063, Kalax.0298s0071, Kalax.0298s0072, Kalax.0299s0003, Kalax.0299s0007, Kalax.0299s0026, Kalax.0299s0027, Kalax.0299s0029, Kalax.0299s0035, Kalax.0299s0036, Kalax.0300s0007, Kalax.0300s0026, Kalax.0300s0028, Kalax.0300s0034,
Kalax.0300s0038, Kalax.0300s0039, Kalax.0300s0042, Kalax.0300s0044, Kalax.0301s0007, Kalax.0301s0015, Kalax.0301s0019, Kalax.0301s0021, Kalax.0301s0027, Kalax.0302s0002, Kalax.0302s0004, Kalax.0302s0010, Kalax.0302s0022, Kalax.0302s0032, Kalax.0302s0036, Kalax.0302s0041, Kalax.0302s0042, Kalax.0302s0048, Kalax.0302s0056, Kalax.0303s0008, Kalax.0303s0012, Kalax.0303s0029, Kalax.0303s0045, Kalax.0304s0024, Kalax.0304s0034,
Kalax.0304s0043, Kalax.0305s0007, Kalax.0305s0030, Kalax.0305s0034, Kalax.0305s0037, Kalax.0305s0040, Kalax.0305s0043, Kalax.0305s0044, Kalax.0305s0047, Kalax.0306s0002, Kalax.0306s0020, Kalax.0306s0024, Kalax.0306s0029, Kalax.0307s0026, Kalax.0307s0033, Kalax.0307s0037, Kalax.0307s0039, Kalax.0308s0005, Kalax.0308s0012, Kalax.0308s0015, Kalax.0308s0037, Kalax.0309s0015, Kalax.0309s0016, Kalax.0309s0021, Kalax.0309s0029,
Kalax.0310s0010, Kalax.0310s0014, Kalax.0310s0018, Kalax.0310s0021, Kalax.0310s0031, Kalax.0310s0033, Kalax.0310s0047, Kalax.0310s0052, Kalax.0311s0004, Kalax.0311s0023, Kalax.0311s0024, Kalax.0311s0027, Kalax.0312s0001, Kalax.0312s0005, Kalax.0312s0009, Kalax.0312s0010, Kalax.0312s0011, Kalax.0312s0014, Kalax.0312s0026, Kalax.0313s0001, Kalax.0313s0017, Kalax.0313s0040, Kalax.0314s0008, Kalax.0314s0014, Kalax.0314s0015,
Kalax.0314s0020, Kalax.0314s0022, Kalax.0315s0015, Kalax.0315s0020, Kalax.0315s0023, Kalax.0315s0034, Kalax.0316s0008, Kalax.0316s0016, Kalax.0316s0018, Kalax.0316s0024, Kalax.0316s0027, Kalax.0316s0032, Kalax.0316s0042, Kalax.0317s0006, Kalax.0317s0007, Kalax.0317s0013, Kalax.0317s0014, Kalax.0317s0024, Kalax.0317s0026, Kalax.0317s0028, Kalax.0317s0029, Kalax.0317s0032, Kalax.0317s0043, Kalax.0318s0004, Kalax.0318s0025,
Kalax.0318s0030, Kalax.0319s0008, Kalax.0319s0029, Kalax.0319s0054, Kalax.0320s0001, Kalax.0320s0012, Kalax.0320s0013, Kalax.0320s0015, Kalax.0320s0029, Kalax.0321s0006, Kalax.0321s0031, Kalax.0321s0039, Kalax.0322s0008, Kalax.0322s0049, Kalax.0322s0051, Kalax.0322s0056, Kalax.0322s0057, Kalax.0322s0062, Kalax.0323s0019, Kalax.0323s0031, Kalax.0324s0007, Kalax.0324s0008, Kalax.0324s0017, Kalax.0324s0020, Kalax.0324s0021,
Kalax.0325s0001, Kalax.0325s0002, Kalax.0325s0018, Kalax.0326s0009, Kalax.0326s0013, Kalax.0326s0014, Kalax.0326s0015, Kalax.0326s0021, Kalax.0326s0035, Kalax.0327s0001, Kalax.0327s0007, Kalax.0327s0009, Kalax.0327s0017, Kalax.0327s0029, Kalax.0327s0039, Kalax.0327s0040, Kalax.0327s0041, Kalax.0327s0042, Kalax.0327s0043, Kalax.0327s0056, Kalax.0328s0014, Kalax.0328s0026, Kalax.0328s0032, Kalax.0329s0001, Kalax.0329s0003,
Kalax.0329s0008, Kalax.0329s0014, Kalax.0329s0019, Kalax.0329s0023, Kalax.0329s0027, Kalax.0329s0033, Kalax.0329s0035, Kalax.0329s0043, Kalax.0329s0045, Kalax.0330s0007, Kalax.0330s0021, Kalax.0330s0033, Kalax.0330s0035, Kalax.0330s0036, Kalax.0330s0040, Kalax.0330s0041, Kalax.0331s0018, Kalax.0331s0020, Kalax.0331s0030, Kalax.0331s0033, Kalax.0332s0019, Kalax.0332s0022, Kalax.0332s0031, Kalax.0333s0006, Kalax.0333s0007,
Kalax.0333s0014, Kalax.0333s0024, Kalax.0333s0029, Kalax.0333s0035, Kalax.0333s0048, Kalax.0333s0054, Kalax.0333s0055, Kalax.0333s0056, Kalax.0334s0007, Kalax.0334s0021, Kalax.0334s0026, Kalax.0334s0033, Kalax.0334s0038, Kalax.0334s0042, Kalax.0335s0004, Kalax.0335s0005, Kalax.0335s0006, Kalax.0335s0018, Kalax.0335s0035, Kalax.0335s0040, Kalax.0335s0047, Kalax.0336s0002, Kalax.0336s0006, Kalax.0336s0009, Kalax.0336s0018,
Kalax.0336s0022, Kalax.0336s0025, Kalax.0336s0029, Kalax.0336s0033, Kalax.0336s0036, Kalax.0336s0045, Kalax.0336s0053, Kalax.0337s0004, Kalax.0338s0025, Kalax.0338s0028, Kalax.0340s0006, Kalax.0340s0031, Kalax.0340s0036, Kalax.0340s0039, Kalax.0341s0002, Kalax.0341s0003, Kalax.0341s0037, Kalax.0341s0040, Kalax.0341s0045, Kalax.0341s0057, Kalax.0341s0059, Kalax.0342s0007, Kalax.0342s0022, Kalax.0342s0023, Kalax.0342s0025,
Kalax.0342s0036, Kalax.0343s0012, Kalax.0343s0025, Kalax.0344s0006, Kalax.0344s0012, Kalax.0344s0013, Kalax.0345s0005, Kalax.0345s0006, Kalax.0345s0012, Kalax.0345s0021, Kalax.0345s0022, Kalax.0345s0025, Kalax.0345s0028, Kalax.0345s0036, Kalax.0345s0052, Kalax.0346s0006, Kalax.0346s0020, Kalax.0346s0025, Kalax.0346s0030, Kalax.0346s0031, Kalax.0346s0037, Kalax.0347s0001, Kalax.0347s0016, Kalax.0347s0040, Kalax.0347s0051,
Kalax.0348s0009, Kalax.0348s0038, Kalax.0348s0039, Kalax.0349s0009, Kalax.0349s0010, Kalax.0349s0023, Kalax.0349s0038, Kalax.0349s0043, Kalax.0350s0005, Kalax.0350s0015, Kalax.0351s0008, Kalax.0351s0009, Kalax.0351s0012, Kalax.0351s0018, Kalax.0351s0022, Kalax.0351s0030, Kalax.0351s0037, Kalax.0351s0044, Kalax.0351s0049, Kalax.0351s0052, Kalax.0352s0008, Kalax.0352s0014, Kalax.0352s0015, Kalax.0352s0024, Kalax.0352s0025,
Kalax.0352s0030, Kalax.0352s0041, Kalax.0352s0046, Kalax.0352s0047, Kalax.0352s0054, Kalax.0352s0055, Kalax.0352s0056, Kalax.0353s0007, Kalax.0353s0019, Kalax.0354s0009, Kalax.0354s0017, Kalax.0354s0028, Kalax.0354s0035, Kalax.0354s0043, Kalax.0355s0008, Kalax.0355s0010, Kalax.0355s0024, Kalax.0355s0028, Kalax.0355s0030, Kalax.0355s0034, Kalax.0356s0003, Kalax.0356s0008, Kalax.0356s0012, Kalax.0356s0020, Kalax.0356s0033,
Kalax.0356s0038, Kalax.0357s0006, Kalax.0357s0007, Kalax.0357s0024, Kalax.0359s0006, Kalax.0359s0007, Kalax.0359s0032, Kalax.0360s0004, Kalax.0360s0005, Kalax.0360s0008, Kalax.0360s0009, Kalax.0360s0015, Kalax.0360s0020, Kalax.0360s0026, Kalax.0360s0027, Kalax.0360s0028, Kalax.0360s0039, Kalax.0361s0007, Kalax.0361s0010, Kalax.0361s0013, Kalax.0361s0019, Kalax.0361s0042, Kalax.0361s0045, Kalax.0362s0002, Kalax.0362s0010,
Kalax.0362s0015, Kalax.0362s0018, Kalax.0362s0025, Kalax.0362s0033, Kalax.0362s0040, Kalax.0363s0029, Kalax.0363s0034, Kalax.0363s0039, Kalax.0364s0004, Kalax.0364s0006, Kalax.0364s0023, Kalax.0364s0024, Kalax.0364s0026, Kalax.0364s0027, Kalax.0364s0029, Kalax.0364s0032, Kalax.0364s0033, Kalax.0366s0002, Kalax.0366s0011, Kalax.0366s0020, Kalax.0366s0022, Kalax.0366s0032, Kalax.0367s0014, Kalax.0368s0004, Kalax.0368s0012,
Kalax.0368s0019, Kalax.0369s0005, Kalax.0369s0020, Kalax.0369s0030, Kalax.0369s0034, Kalax.0369s0040, Kalax.0369s0044, Kalax.0370s0002, Kalax.0370s0003, Kalax.0370s0004, Kalax.0370s0005, Kalax.0370s0009, Kalax.0370s0010, Kalax.0370s0014, Kalax.0370s0028, Kalax.0370s0029, Kalax.0371s0013, Kalax.0371s0016, Kalax.0371s0028, Kalax.0371s0042, Kalax.0371s0047, Kalax.0371s0048, Kalax.0371s0052, Kalax.0371s0055, Kalax.0372s0011,
Kalax.0372s0012, Kalax.0372s0014, Kalax.0372s0021, Kalax.0373s0007, Kalax.0373s0029, Kalax.0374s0010, Kalax.0374s0023, Kalax.0375s0024, Kalax.0375s0027, Kalax.0375s0037, Kalax.0376s0002, Kalax.0376s0017, Kalax.0376s0019, Kalax.0376s0021, Kalax.0377s0005, Kalax.0377s0019, Kalax.0377s0029, Kalax.0377s0031, Kalax.0377s0053, Kalax.0377s0056, Kalax.0377s0059, Kalax.0378s0006, Kalax.0378s0022, Kalax.0379s0001, Kalax.0379s0002,
Kalax.0379s0018, Kalax.0379s0019, Kalax.0380s0025, Kalax.0380s0026, Kalax.0381s0004, Kalax.0381s0011, Kalax.0381s0017, Kalax.0381s0025, Kalax.0382s0006, Kalax.0383s0001, Kalax.0383s0003, Kalax.0383s0004, Kalax.0383s0008, Kalax.0383s0020, Kalax.0383s0026, Kalax.0383s0032, Kalax.0383s0037, Kalax.0383s0038, Kalax.0384s0014, Kalax.0384s0017, Kalax.0384s0023, Kalax.0384s0025, Kalax.0384s0031, Kalax.0384s0032, Kalax.0384s0033,
Kalax.0384s0035, Kalax.0385s0006, Kalax.0385s0017, Kalax.0385s0021, Kalax.0385s0026, Kalax.0385s0031, Kalax.0385s0032, Kalax.0385s0033, Kalax.0385s0040, Kalax.0385s0047, Kalax.0385s0050, Kalax.0386s0002, Kalax.0386s0027, Kalax.0386s0034, Kalax.0387s0001, Kalax.0387s0013, Kalax.0387s0023, Kalax.0387s0027, Kalax.0387s0036, Kalax.0387s0037, Kalax.0387s0049, Kalax.0388s0004, Kalax.0388s0005, Kalax.0388s0029, Kalax.0388s0030,
Kalax.0388s0040, Kalax.0389s0006, Kalax.0389s0023, Kalax.0389s0032, Kalax.0390s0002, Kalax.0390s0009, Kalax.0390s0025, Kalax.0391s0013, Kalax.0391s0015, Kalax.0391s0034, Kalax.0392s0014, Kalax.0392s0019, Kalax.0392s0025, Kalax.0392s0029, Kalax.0393s0008, Kalax.0393s0014, Kalax.0393s0016, Kalax.0393s0026, Kalax.0393s0030, Kalax.0393s0032, Kalax.0394s0003, Kalax.0394s0004, Kalax.0394s0046, Kalax.0395s0005, Kalax.0395s0009,
Kalax.0395s0013, Kalax.0395s0017, Kalax.0395s0021, Kalax.0395s0028, Kalax.0396s0001, Kalax.0396s0004, Kalax.0396s0012, Kalax.0396s0015, Kalax.0396s0031, Kalax.0396s0037, Kalax.0396s0049, Kalax.0397s0007, Kalax.0398s0005, Kalax.0398s0009, Kalax.0398s0012, Kalax.0398s0014, Kalax.0398s0027, Kalax.0399s0008, Kalax.0399s0010, Kalax.0399s0016, Kalax.0399s0017, Kalax.0399s0025, Kalax.0399s0027, Kalax.0399s0044, Kalax.0399s0045,
Kalax.0400s0007, Kalax.0400s0009, Kalax.0400s0022, Kalax.0400s0025, Kalax.0400s0029, Kalax.0401s0011, Kalax.0401s0017, Kalax.0401s0019, Kalax.0401s0022, Kalax.0402s0003, Kalax.0402s0008, Kalax.0402s0009, Kalax.0402s0024, Kalax.0402s0025, Kalax.0402s0038, Kalax.0402s0045, Kalax.0403s0008, Kalax.0403s0009, Kalax.0403s0011, Kalax.0403s0020, Kalax.0403s0031, Kalax.0403s0033, Kalax.0404s0006, Kalax.0404s0008, Kalax.0404s0009,
Kalax.0404s0010, Kalax.0405s0017, Kalax.0406s0004, Kalax.0406s0007, Kalax.0407s0002, Kalax.0407s0010, Kalax.0407s0015, Kalax.0407s0017, Kalax.0407s0030, Kalax.0407s0032, Kalax.0407s0033, Kalax.0407s0042, Kalax.0407s0046, Kalax.0408s0008, Kalax.0408s0009, Kalax.0408s0011, Kalax.0408s0013, Kalax.0408s0017, Kalax.0408s0024, Kalax.0408s0036, Kalax.0409s0007, Kalax.0409s0010, Kalax.0409s0021, Kalax.0409s0027, Kalax.0409s0030,
Kalax.0410s0004, Kalax.0410s0019, Kalax.0410s0022, Kalax.0410s0023, Kalax.0410s0025, Kalax.0411s0013, Kalax.0411s0032, Kalax.0411s0035, Kalax.0412s0017, Kalax.0413s0005, Kalax.0414s0002, Kalax.0414s0003, Kalax.0414s0016, Kalax.0414s0024, Kalax.0414s0027, Kalax.0414s0033, Kalax.0414s0036, Kalax.0414s0038, Kalax.0415s0002, Kalax.0415s0008, Kalax.0415s0021, Kalax.0415s0031, Kalax.0415s0032, Kalax.0416s0022, Kalax.0416s0027,
Kalax.0417s0011, Kalax.0417s0021, Kalax.0417s0024, Kalax.0417s0028, Kalax.0417s0035, Kalax.0418s0002, Kalax.0418s0008, Kalax.0418s0013, Kalax.0418s0015, Kalax.0418s0026, Kalax.0418s0034, Kalax.0419s0008, Kalax.0419s0009, Kalax.0419s0014, Kalax.0420s0001, Kalax.0420s0010, Kalax.0420s0016, Kalax.0420s0020, Kalax.0420s0028, Kalax.0420s0036, Kalax.0420s0040, Kalax.0421s0013, Kalax.0421s0018, Kalax.0421s0023, Kalax.0421s0026,
Kalax.0421s0032, Kalax.0421s0035, Kalax.0421s0041, Kalax.0421s0045, Kalax.0421s0050, Kalax.0421s0052, Kalax.0422s0031, Kalax.0423s0001, Kalax.0423s0013, Kalax.0423s0020, Kalax.0423s0027, Kalax.0425s0006, Kalax.0425s0020, Kalax.0425s0026, Kalax.0425s0035, Kalax.0426s0004, Kalax.0426s0005, Kalax.0427s0003, Kalax.0427s0004, Kalax.0427s0006, Kalax.0427s0026, Kalax.0428s0007, Kalax.0428s0016, Kalax.0428s0023, Kalax.0429s0011,
Kalax.0429s0021, Kalax.0430s0022, Kalax.0430s0025, Kalax.0430s0029, Kalax.0430s0033, Kalax.0431s0008, Kalax.0431s0014, Kalax.0432s0020, Kalax.0432s0030, Kalax.0433s0005, Kalax.0433s0021, Kalax.0433s0023, Kalax.0433s0024, Kalax.0433s0026, Kalax.0433s0027, Kalax.0433s0028, Kalax.0434s0001, Kalax.0434s0026, Kalax.0434s0027, Kalax.0434s0037, Kalax.0435s0004, Kalax.0435s0007, Kalax.0435s0009, Kalax.0435s0024, Kalax.0435s0026,
Kalax.0435s0030, Kalax.0436s0010, Kalax.0436s0013, Kalax.0436s0021, Kalax.0437s0028, Kalax.0437s0046, Kalax.0437s0052, Kalax.0438s0002, Kalax.0438s0008, Kalax.0438s0029, Kalax.0439s0008, Kalax.0439s0016, Kalax.0439s0033, Kalax.0439s0035, Kalax.0439s0039, Kalax.0440s0013, Kalax.0440s0019, Kalax.0440s0025, Kalax.0441s0001, Kalax.0441s0010, Kalax.0441s0015, Kalax.0441s0020, Kalax.0441s0025, Kalax.0441s0031, Kalax.0441s0032,
Kalax.0441s0053, Kalax.0442s0030, Kalax.0442s0043, Kalax.0442s0048, Kalax.0443s0020, Kalax.0444s0004, Kalax.0444s0011, Kalax.0444s0012, Kalax.0444s0022, Kalax.0444s0023, Kalax.0445s0008, Kalax.0445s0036, Kalax.0445s0039, Kalax.0445s0042, Kalax.0445s0044, Kalax.0446s0004, Kalax.0446s0009, Kalax.0447s0001, Kalax.0447s0024, Kalax.0447s0028, Kalax.0447s0029, Kalax.0448s0018, Kalax.0448s0034, Kalax.0448s0035, Kalax.0448s0038,
Kalax.0449s0003, Kalax.0449s0013, Kalax.0449s0018, Kalax.0449s0028, Kalax.0449s0033, Kalax.0450s0017, Kalax.0450s0020, Kalax.0450s0022, Kalax.0450s0039, Kalax.0450s0040, Kalax.0451s0024, Kalax.0451s0028, Kalax.0451s0035, Kalax.0451s0038, Kalax.0451s0040, Kalax.0451s0052, Kalax.0451s0059, Kalax.0451s0063, Kalax.0452s0034, Kalax.0453s0015, Kalax.0453s0016, Kalax.0453s0019, Kalax.0453s0021, Kalax.0453s0023, Kalax.0453s0030,
Kalax.0453s0031, Kalax.0453s0032, Kalax.0454s0002, Kalax.0454s0010, Kalax.0454s0016, Kalax.0455s0008, Kalax.0455s0016, Kalax.0456s0002, Kalax.0456s0011, Kalax.0456s0013, Kalax.0457s0002, Kalax.0457s0010, Kalax.0457s0012, Kalax.0457s0030, Kalax.0457s0031, Kalax.0458s0009, Kalax.0459s0008, Kalax.0459s0021, Kalax.0460s0015, Kalax.0460s0021, Kalax.0461s0009, Kalax.0461s0013, Kalax.0461s0020, Kalax.0461s0021, Kalax.0461s0030,
Kalax.0462s0003, Kalax.0462s0005, Kalax.0462s0017, Kalax.0462s0023, Kalax.0462s0032, Kalax.0462s0036, Kalax.0463s0001, Kalax.0463s0006, Kalax.0463s0010, Kalax.0463s0020, Kalax.0464s0011, Kalax.0464s0012, Kalax.0464s0038, Kalax.0464s0040, Kalax.0465s0019, Kalax.0465s0020, Kalax.0466s0003, Kalax.0466s0014, Kalax.0466s0020, Kalax.0467s0007, Kalax.0467s0019, Kalax.0467s0021, Kalax.0467s0024, Kalax.0468s0005, Kalax.0468s0009,
Kalax.0468s0012, Kalax.0468s0016, Kalax.0468s0018, Kalax.0468s0030, Kalax.0469s0007, Kalax.0469s0008, Kalax.0469s0010, Kalax.0469s0012, Kalax.0469s0018, Kalax.0470s0003, Kalax.0470s0012, Kalax.0470s0014, Kalax.0470s0015, Kalax.0470s0017, Kalax.0471s0011, Kalax.0471s0023, Kalax.0471s0024, Kalax.0472s0011, Kalax.0472s0017, Kalax.0472s0024, Kalax.0473s0015, Kalax.0473s0022, Kalax.0473s0023, Kalax.0473s0032, Kalax.0473s0037,
Kalax.0474s0001, Kalax.0474s0006, Kalax.0474s0025, Kalax.0474s0029, Kalax.0475s0016, Kalax.0475s0023, Kalax.0475s0027, Kalax.0476s0004, Kalax.0476s0010, Kalax.0476s0016, Kalax.0477s0005, Kalax.0477s0006, Kalax.0477s0013, Kalax.0478s0003, Kalax.0478s0009, Kalax.0478s0010, Kalax.0478s0012, Kalax.0478s0014, Kalax.0479s0011, Kalax.0479s0012, Kalax.0479s0014, Kalax.0479s0022, Kalax.0479s0025, Kalax.0480s0018, Kalax.0481s0002,
Kalax.0481s0003, Kalax.0481s0006, Kalax.0481s0007, Kalax.0481s0010, Kalax.0481s0015, Kalax.0481s0019, Kalax.0482s0001, Kalax.0482s0008, Kalax.0482s0010, Kalax.0482s0011, Kalax.0482s0013, Kalax.0482s0019, Kalax.0482s0023, Kalax.0483s0001, Kalax.0483s0006, Kalax.0483s0014, Kalax.0483s0017, Kalax.0483s0020, Kalax.0483s0022, Kalax.0483s0023, Kalax.0485s0012, Kalax.0485s0015, Kalax.0485s0027, Kalax.0485s0040, Kalax.0487s0008,
Kalax.0487s0022, Kalax.0487s0030, Kalax.0487s0034, Kalax.0488s0005, Kalax.0488s0011, Kalax.0489s0004, Kalax.0490s0014, Kalax.0490s0015, Kalax.0490s0016, Kalax.0490s0017, Kalax.0490s0029, Kalax.0490s0032, Kalax.0491s0003, Kalax.0491s0012, Kalax.0491s0016, Kalax.0491s0021, Kalax.0491s0022, Kalax.0491s0023, Kalax.0491s0027, Kalax.0491s0033, Kalax.0492s0006, Kalax.0492s0013, Kalax.0492s0035, Kalax.0492s0038, Kalax.0492s0040,
Kalax.0493s0007, Kalax.0493s0011, Kalax.0493s0017, Kalax.0493s0018, Kalax.0493s0021, Kalax.0493s0022, Kalax.0493s0043, Kalax.0494s0002, Kalax.0494s0005, Kalax.0494s0010, Kalax.0494s0024, Kalax.0494s0028, Kalax.0495s0019, Kalax.0495s0020, Kalax.0496s0003, Kalax.0496s0008, Kalax.0496s0023, Kalax.0497s0001, Kalax.0497s0003, Kalax.0497s0008, Kalax.0497s0020, Kalax.0497s0038, Kalax.0498s0001, Kalax.0498s0006, Kalax.0498s0021,
Kalax.0499s0005, Kalax.0499s0009, Kalax.0499s0017, Kalax.0499s0023, Kalax.0500s0002, Kalax.0500s0005, Kalax.0500s0012, Kalax.0500s0019, Kalax.0501s0014, Kalax.0501s0021, Kalax.0501s0023, Kalax.0502s0006, Kalax.0503s0002, Kalax.0504s0002, Kalax.0504s0004, Kalax.0504s0011, Kalax.0505s0003, Kalax.0505s0005, Kalax.0505s0007, Kalax.0505s0008, Kalax.0505s0013, Kalax.0505s0016, Kalax.0506s0006, Kalax.0506s0008, Kalax.0507s0008,
Kalax.0507s0012, Kalax.0507s0013, Kalax.0507s0017, Kalax.0508s0005, Kalax.0508s0006, Kalax.0508s0010, Kalax.0508s0013, Kalax.0510s0008, Kalax.0510s0009, Kalax.0510s0011, Kalax.0510s0024, Kalax.0510s0026, Kalax.0510s0028, Kalax.0510s0031, Kalax.0510s0032, Kalax.0511s0010, Kalax.0512s0015, Kalax.0512s0025, Kalax.0512s0030, Kalax.0512s0031, Kalax.0513s0001, Kalax.0513s0003, Kalax.0513s0015, Kalax.0513s0018, Kalax.0513s0025,
Kalax.0514s0015, Kalax.0515s0005, Kalax.0515s0008, Kalax.0515s0013, Kalax.0515s0015, Kalax.0515s0025, Kalax.0515s0026, Kalax.0515s0027, Kalax.0515s0028, Kalax.0516s0017, Kalax.0517s0016, Kalax.0518s0009, Kalax.0518s0011, Kalax.0518s0013, Kalax.0518s0016, Kalax.0519s0001, Kalax.0519s0011, Kalax.0520s0008, Kalax.0520s0011, Kalax.0520s0017, Kalax.0521s0008, Kalax.0521s0010, Kalax.0521s0011, Kalax.0522s0008, Kalax.0522s0012,
Kalax.0522s0033, Kalax.0522s0041, Kalax.0522s0042, Kalax.0523s0009, Kalax.0523s0021, Kalax.0523s0022, Kalax.0524s0015, Kalax.0525s0017, Kalax.0526s0002, Kalax.0526s0013, Kalax.0526s0014, Kalax.0526s0018, Kalax.0526s0026, Kalax.0527s0001, Kalax.0527s0022, Kalax.0527s0026, Kalax.0527s0031, Kalax.0528s0002, Kalax.0528s0016, Kalax.0528s0021, Kalax.0529s0006, Kalax.0529s0027, Kalax.0529s0029, Kalax.0530s0002, Kalax.0530s0007,
Kalax.0530s0009, Kalax.0530s0015, Kalax.0530s0016, Kalax.0530s0020, Kalax.0530s0035, Kalax.0531s0021, Kalax.0531s0026, Kalax.0532s0014, Kalax.0533s0003, Kalax.0533s0012, Kalax.0533s0013, Kalax.0534s0009, Kalax.0534s0015, Kalax.0534s0016, Kalax.0535s0008, Kalax.0535s0016, Kalax.0535s0021, Kalax.0535s0028, Kalax.0535s0030, Kalax.0536s0028, Kalax.0536s0032, Kalax.0536s0033, Kalax.0537s0004, Kalax.0537s0014, Kalax.0538s0010,
Kalax.0538s0012, Kalax.0539s0012, Kalax.0539s0030, Kalax.0539s0031, Kalax.0540s0008, Kalax.0540s0010, Kalax.0541s0011, Kalax.0541s0015, Kalax.0541s0021, Kalax.0541s0023, Kalax.0541s0035, Kalax.0541s0040, Kalax.0542s0016, Kalax.0543s0005, Kalax.0543s0012, Kalax.0543s0022, Kalax.0544s0008, Kalax.0544s0039, Kalax.0544s0040, Kalax.0544s0043, Kalax.0545s0006, Kalax.0547s0017, Kalax.0547s0019, Kalax.0547s0020, Kalax.0548s0004,
Kalax.0548s0006, Kalax.0548s0007, Kalax.0548s0013, Kalax.0549s0001, Kalax.0549s0021, Kalax.0549s0032, Kalax.0549s0033, Kalax.0549s0036, Kalax.0549s0038, Kalax.0550s0002, Kalax.0550s0016, Kalax.0550s0017, Kalax.0550s0019, Kalax.0550s0025, Kalax.0550s0027, Kalax.0550s0028, Kalax.0551s0012, Kalax.0552s0001, Kalax.0552s0003, Kalax.0552s0019, Kalax.0552s0023, Kalax.0552s0028, Kalax.0553s0001, Kalax.0553s0009, Kalax.0554s0001,
Kalax.0554s0003, Kalax.0554s0017, Kalax.0554s0018, Kalax.0554s0024, Kalax.0554s0028, Kalax.0554s0029, Kalax.0555s0020, Kalax.0555s0029, Kalax.0556s0001, Kalax.0556s0005, Kalax.0556s0012, Kalax.0556s0019, Kalax.0556s0020, Kalax.0556s0021, Kalax.0556s0022, Kalax.0557s0007, Kalax.0557s0008, Kalax.0557s0009, Kalax.0557s0010, Kalax.0558s0003, Kalax.0558s0015, Kalax.0558s0023, Kalax.0559s0006, Kalax.0559s0010, Kalax.0559s0011,
Kalax.0559s0013, Kalax.0559s0029, Kalax.0560s0005, Kalax.0560s0012, Kalax.0560s0020, Kalax.0561s0001, Kalax.0562s0001, Kalax.0562s0004, Kalax.0562s0011, Kalax.0563s0011, Kalax.0563s0021, Kalax.0564s0001, Kalax.0565s0003, Kalax.0565s0005, Kalax.0565s0020, Kalax.0565s0030, Kalax.0565s0031, Kalax.0566s0004, Kalax.0566s0012, Kalax.0566s0019, Kalax.0567s0001, Kalax.0567s0006, Kalax.0567s0017, Kalax.0567s0027, Kalax.0568s0003
